# Glycolysis / Gluconeogenesis - Clostridium sp. AWRP
KEGG pathway clos00010
Organism: Clostridium sp. AWRP (Prokaryotes > Bacteria > Clostridia > Clostridium)
Genes are placed on KEGG's reference pathway by orthology. The organism may not use every step.
Class: Metabolism > Carbohydrate metabolism

Glycolysis is the process of converting glucose into pyruvate and generating small amounts of ATP (energy) and NADH (reducing power). It is a central pathway that produces important precursor metabolites: six-carbon compounds of glucose-6P and fructose-6P and three-carbon compounds of glycerone-P, glyceraldehyde-3P, glycerate-3P, phosphoenolpyruvate, and pyruvate. Acetyl-CoA, another important precursor metabolite, is produced by oxidative decarboxylation of pyruvate. When the enzyme genes of this pathway are examined in completely sequenced genomes, the reaction steps of three-carbon compounds from glycerone-P to pyruvate form a conserved core module, which is found in almost all organisms and which sometimes contains operon structures in bacterial genomes. Gluconeogenesis is a synthesis pathway of glucose from noncarbohydrate precursors. It is essentially a reversal of glycolysis with minor variations of alternative paths.

Glycolysis (Embden-Meyerhof pathway), glucose => pyruvate (module M00001, complete in this genome):
(1) alpha-D-Glucose => alpha-D-Glucose 6-phosphate. ATP + alpha-D-Glucose <=> ADP + alpha-D-Glucose 6-phosphate (R01786, EC 2.7.1.2). Catalysed by glucokinase: DMR38_10645.
(2) alpha-D-Glucose 6-phosphate <=> D-Fructose 6-phosphate (R13199, EC 5.3.1.9). Catalysed by glucose-6-phosphate isomerase: DMR38_18515.
(3) D-Fructose 6-phosphate => D-Fructose 1,6-bisphosphate. ATP + D-Fructose 6-phosphate <=> ADP + D-Fructose 1,6-bisphosphate (R00756, EC 2.7.1.11). Catalysed by 6-phosphofructokinase 1: pfkA (DMR38_01510), pfkA (DMR38_03265), pfkA (DMR38_13350).
(4) D-Fructose 1,6-bisphosphate <=> Glycerone phosphate + D-Glyceraldehyde 3-phosphate (R01068, EC 4.1.2.13). Catalysed by fructose-bisphosphate aldolase, class II: DMR38_00220, fba (DMR38_01295).
(5) Glycerone phosphate <=> D-Glyceraldehyde 3-phosphate. D-Glyceraldehyde 3-phosphate <=> Glycerone phosphate (R01015, EC 5.3.1.1). Catalysed by triosephosphate isomerase (TIM): DMR38_19510, DMR38_19735.
(6) D-Glyceraldehyde 3-phosphate <=> 3-Phospho-D-glyceroyl phosphate. D-Glyceraldehyde 3-phosphate + Orthophosphate + NAD+ <=> 3-Phospho-D-glyceroyl phosphate + NADH + H+ (R01061, EC 1.2.1.12, 1.2.1.59). Catalysed by glyceraldehyde 3-phosphate dehydrogenase (phosphorylating): gap (DMR38_19520); glyceraldehyde-3-phosphate dehydrogenase (NAD(P)+) (phosphorylating): DMR38_06785. Alternatively: D-Glyceraldehyde 3-phosphate + Orthophosphate + NADP+ <=> 3-Phospho-D-glyceroyl phosphate + NADPH + H+ (R01063, EC 1.2.1.59). Catalysed by glyceraldehyde-3-phosphate dehydrogenase (NAD(P)+) (phosphorylating): DMR38_06785.
(7) 3-Phospho-D-glyceroyl phosphate <=> 3-Phospho-D-glycerate. ATP + 3-Phospho-D-glycerate <=> ADP + 3-Phospho-D-glyceroyl phosphate (R01512, EC 2.7.2.3). Catalysed by phosphoglycerate kinase: DMR38_19515.
(8) 3-Phospho-D-glycerate <=> 2-Phospho-D-glycerate. 2-Phospho-D-glycerate <=> 3-Phospho-D-glycerate (R01518, EC 5.4.2.12). Catalysed by 2,3-bisphosphoglycerate-independent phosphoglycerate mutase: DMR38_19505.
(9) 2-Phospho-D-glycerate <=> Phosphoenolpyruvate. 2-Phospho-D-glycerate <=> Phosphoenolpyruvate + H2O (R00658, EC 4.2.1.11). Catalysed by enolase 1/2/3: DMR38_19500.
(10) Phosphoenolpyruvate => Pyruvate. ATP + Pyruvate <=> ADP + Phosphoenolpyruvate (R00200, EC 2.7.1.40). Catalysed by pyruvate kinase: pyk (DMR38_01515).

Gluconeogenesis, oxaloacetate => fructose-6P (module M00003, complete in this genome):
(1) Oxaloacetate => Phosphoenolpyruvate. ATP + Oxaloacetate <=> ADP + Phosphoenolpyruvate + CO2 (R00341, EC 4.1.1.49). Catalysed by phosphoenolpyruvate carboxykinase (ATP): pckA (DMR38_02910).
(2) Phosphoenolpyruvate <=> 2-Phospho-D-glycerate. Reaction R00658 (DMR38_19500), as in step 9 of module M00001.
(3) 2-Phospho-D-glycerate <=> 3-Phospho-D-glycerate. Reaction R01518 (DMR38_19505), as in step 8 of module M00001.
(4) 3-Phospho-D-glycerate <=> 3-Phospho-D-glyceroyl phosphate. Reaction R01512 (DMR38_19515), as in step 7 of module M00001.
(5) 3-Phospho-D-glyceroyl phosphate <=> D-Glyceraldehyde 3-phosphate. Reaction R01061 (gap, DMR38_06785), as in step 6 of module M00001. Alternatively: Reaction R01063 (DMR38_06785), as in step 6 of module M00001.
(6) D-Glyceraldehyde 3-phosphate <=> Glycerone phosphate. Reaction R01015 (DMR38_19510, DMR38_19735), as in step 5 of module M00001.
(7) Glycerone phosphate + D-Glyceraldehyde 3-phosphate <=> D-Fructose 1,6-bisphosphate. Reaction R01068 (DMR38_00220, fba), as in step 4 of module M00001.
(8) D-Fructose 1,6-bisphosphate => D-Fructose 6-phosphate. D-Fructose 1,6-bisphosphate + H2O <=> D-Fructose 6-phosphate + Orthophosphate (R00762, EC 3.1.3.11). Catalysed by fructose-1,6-bisphosphatase III: DMR38_14735.

Further reactions:
Pyruvate <=> Acetyl-CoA. 2 Reduced ferredoxin + Acetyl-CoA + CO2 + 2 H+ <=> 2 Oxidized ferredoxin + Pyruvate + CoA (R01196, EC 1.2.7.1). Catalysed by pyruvate-ferredoxin/flavodoxin oxidoreductase: nifJ (DMR38_04395), nifJ (DMR38_14900).
Enzyme N6-(dihydrolipoyl)lysine <=> Enzyme N6-(lipoyl)lysine. Enzyme N6-(dihydrolipoyl)lysine + NAD+ <=> Enzyme N6-(lipoyl)lysine + NADH + H+ (R07618, EC 1.8.1.4). Catalysed by dihydrolipoyl dehydrogenase: lpdA (DMR38_18745).
alpha-D-Glucose <=> beta-D-Glucose (R01602, EC 5.1.3.3). Catalysed by aldose 1-epimerase: DMR38_00515.
beta-D-Glucose => beta-D-Glucose 6-phosphate. ATP + beta-D-Glucose <=> ADP + beta-D-Glucose 6-phosphate (R01600, EC 2.7.1.2). Catalysed by glucokinase: DMR38_10645.
alpha-D-Glucose 6-phosphate <=> beta-D-Glucose 6-phosphate (R02739, EC 5.3.1.9). Catalysed by glucose-6-phosphate isomerase: DMR38_18515.
alpha-D-Glucose 6-phosphate <=> beta-D-Fructose 6-phosphate (R02740, EC 5.3.1.9). Catalysed by glucose-6-phosphate isomerase: DMR38_18515.
Pyruvate <=> Phosphoenolpyruvate. ATP + Pyruvate + Orthophosphate <=> AMP + Phosphoenolpyruvate + Diphosphate (R00206, EC 2.7.9.1). Catalysed by pyruvate, orthophosphate dikinase: DMR38_03885.
Ethanol <=> Acetaldehyde. Ethanol + NAD+ <=> Acetaldehyde + NADH + H+ (R00754, EC 1.1.1.1). Catalysed by acetaldehyde dehydrogenase / alcohol dehydrogenase: adhE (DMR38_08340), adhE (DMR38_08345).
D-Glucose 1-phosphate <=> alpha-D-Glucose 6-phosphate (R00959, EC 5.4.2.2). Catalysed by phosphoglucomutase: DMR38_17145.

Compounds on the reference map, across all species:
Pyruvate; Acetyl-CoA; D-Glucose; Acetate; Oxaloacetate; Thiamin diphosphate; Phosphoenolpyruvate; Acetaldehyde; D-Fructose 6-phosphate; D-Glucose 1-phosphate; Glycerone phosphate; D-Glyceraldehyde 3-phosphate; (S)-Lactate; 3-Phospho-D-glycerate; beta-D-Glucose; 3-Phospho-D-glyceroyl phosphate; alpha-D-Glucose; D-Fructose 1,6-bisphosphate; Ethanol; 2-Phospho-D-glycerate; alpha-D-Glucose 6-phosphate; 2,3-Bisphospho-D-glycerate; beta-D-Glucose 6-phosphate; Salicin; 2-(alpha-Hydroxyethyl)thiamine diphosphate; Arbutin; Arbutin 6-phosphate; Salicin 6-phosphate; Enzyme N6-(lipoyl)lysine; Enzyme N6-(dihydrolipoyl)lysine; [Dihydrolipoyllysine-residue acetyltransferase] S-acetyldihydrolipoyllysine

Modules complete in this genome:
Glycolysis, core module involving three-carbon compounds (M00002)
Gluconeogenesis, oxaloacetate => fructose-6P (M00003)
Glycolysis (Embden-Meyerhof pathway), glucose => pyruvate (M00001)
Pyruvate oxidation, pyruvate => acetyl-CoA (M00307)

Related pathways:
Citrate cycle (TCA cycle); Pentose phosphate pathway; Starch and sucrose metabolism; Pyruvate metabolism; Propanoate metabolism; Carbon fixation by Calvin cycle
